S-adenosyl-L-methionine biosynthesis in Papilio machaon

Class: Amino-acid biosynthesis. Proteins placed by automatic annotation (unreviewed entries).

Sub-pathway: S-adenosyl-L-methionine from L-methionine
Step 1 of 1: methionine adenosyltransferase (EC 2.5.1.6). Genes: RR48_11114 (A0A194RPQ4)
  L-methionine + ATP + H2O = S-adenosyl-L-methionine + phosphate + diphosphate [RHEA:21080]
